Threonine biosynthesis in Neomicrococcus aestuarii B18

Genome GCF_001887245.1 (Actinomycetota); 3 of 3 orthologous groups present.

- ThrB, Homoserine kinase (COG0083; EC 2.7.1.39): BHE16_RS01165 (WP_071893331.1, 316 aa)
- SrkA, Homoserine kinase (COG2334; EC 2.7.1.39): BHE16_RS08500 (WP_071894501.1, 1026 aa)
- ThrC, Threonine synthase (COG0498; EC 4.2.3.1): BHE16_RS01160 (WP_071893330.1, 366 aa)
